5-phospho-alpha-D-ribose 1-diphosphate biosynthesis in Vreelandella populi

Class: Metabolic intermediate biosynthesis. Proteins placed by automatic annotation (unreviewed entries).

Sub-pathway: 5-phospho-alpha-D-ribose 1-diphosphate from D-ribose 5-phosphate (route I)
Step 1 of 1: ribose-phosphate diphosphokinase (EC 2.7.6.1). Genes: prs (ELY37_18850, A0A433L7U6)
  D-ribose 5-phosphate + ATP = 5-phospho-alpha-D-ribose 1-diphosphate + AMP + H(+) [RHEA:15609]

Not placed at a step:
Member: phosphopentomutase (EC 5.4.2.7). Genes: deoB (ELY37_10135, A0A3S0X1E8)
  alpha-D-ribose 1-phosphate = D-ribose 5-phosphate [RHEA:18793]
  2-deoxy-alpha-D-ribose 1-phosphate = 2-deoxy-D-ribose 5-phosphate [RHEA:27658]
